Organism: Amycolatopsis umgeniensis. Proteins placed by automatic annotation (unreviewed entries).

Other members. Genes: HDA45_000684 (A0A841AUD1), HDA45_002503 (A0A841AX16), HDA45_005713 (A0A841B6B6), HDA45_005714 (A0A841B8I8), HDA45_005717 (A0A841B9N5), HDA45_005712 (A0A841B9S7), HDA45_005711 (A0A841BAT1)

Pathway: vancomycin biosynthesis (antibiotic biosynthesis) in Amycolatopsis umgeniensis.
